Organism: Fusobacterium equinum. Proteins placed by automatic annotation (unreviewed entries).

Member: preQ1 synthase (EC 1.7.1.13). Genes: queF (HMPREF3206_01722, A0A133N8C4)
  7-aminomethyl-7-carbaguanine + 2 NADP(+) = 7-cyano-7-carbaguanine + 2 NADPH + 3 H(+) [RHEA:13409]
Member: tRNA-guanosine(34) preQ1 transglycosylase (EC 2.4.2.29). Genes: tgt (HMPREF3206_00891, A0A133NEZ9)
  7-aminomethyl-7-carbaguanine + guanosine(34) in tRNA = 7-aminomethyl-7-carbaguanosine(34) in tRNA + guanine [RHEA:24104]
Member: S-adenosylmethionine:tRNA ribosyltransferase-isomerase (EC 2.4.99.17). Genes: queA (HMPREF3206_01412, A0A133NB58)
  7-aminomethyl-7-carbaguanosine(34) in tRNA + S-adenosyl-L-methionine = epoxyqueuosine(34) in tRNA + adenine + L-methionine + 2 H(+) [RHEA:32155]
Member: epoxyqueuosine reductase (EC 1.17.99.6). Genes: queH (HMPREF3206_01183, A0A133NC54)
  epoxyqueuosine(34) in tRNA + AH2 = queuosine(34) in tRNA + A + H2O [RHEA:32159]

Pathway: tRNA-queuosine biosynthesis (trna modification) in Fusobacterium equinum.
